Phosphatidylglycerol biosynthesis in Lutimaribacter pacificus

Class: Phospholipid metabolism. Proteins placed by automatic annotation (unreviewed entries).

Sub-pathway: phosphatidylglycerol from CDP-diacylglycerol
Step 2 of 2: phosphatidylglycerophosphatase (EC 3.1.3.27). Genes: SAMN05444142_1011050 (A0A1H0AHR8)
  a 1,2-diacyl-sn-glycero-3-phospho-(1'-sn-glycero-3'-phosphate) + H2O = a 1,2-diacyl-sn-glycero-3-phospho-(1'-sn-glycerol) + phosphate [RHEA:33751]
